Organism: Saccharum spontaneum
Source: MapMan bin assignment (PLAZA 5.0)

Genes assigned to this bin (2):
- Sspon.08G0013360-1A
- Sspon.08G0013360-2D

MapMan bin: Protein translocation > chloroplast > thylakoid membrane Sec1 translocation system > component SecE1
Identifier: 23.1.5.3
Parent bin: Protein translocation > chloroplast > thylakoid membrane Sec1 translocation system
